Glycerol degradation via glycerol kinase pathway in Pedobacter ginsenosidimutans

Class: Polyol metabolism. Proteins placed by automatic annotation (unreviewed entries).

Sub-pathway: sn-glycerol 3-phosphate from glycerol
Step 1 of 1: glycerol kinase (EC 2.7.1.30). Genes: glpK (ASU31_20740, A0A0T5VJW3)
  glycerol + ATP = sn-glycerol 3-phosphate + ADP + H(+) [RHEA:21644]
